Glycolysis / Gluconeogenesis - Skermanella rosea
KEGG pathway sroe00010
Organism: Skermanella rosea (Prokaryotes > Bacteria > Alphaproteobacteria > Skermanella)
The steps and any description are KEGG's general ones. This genome's genes are matched to them by orthology.
Class: Metabolism > Carbohydrate metabolism

Glycolysis is the process of converting glucose into pyruvate and generating small amounts of ATP (energy) and NADH (reducing power). It is a central pathway that produces important precursor metabolites: six-carbon compounds of glucose-6P and fructose-6P and three-carbon compounds of glycerone-P, glyceraldehyde-3P, glycerate-3P, phosphoenolpyruvate, and pyruvate. Acetyl-CoA, another important precursor metabolite, is produced by oxidative decarboxylation of pyruvate. When the enzyme genes of this pathway are examined in completely sequenced genomes, the reaction steps of three-carbon compounds from glycerone-P to pyruvate form a conserved core module, which is found in almost all organisms and which sometimes contains operon structures in bacterial genomes. Gluconeogenesis is a synthesis pathway of glucose from noncarbohydrate precursors. It is essentially a reversal of glycolysis with minor variations of alternative paths.

Glycolysis (Embden-Meyerhof pathway), glucose => pyruvate (module M00001, complete in this genome)
1. alpha-D-Glucose => alpha-D-Glucose 6-phosphate. ATP + alpha-D-Glucose <=> ADP + alpha-D-Glucose 6-phosphate (R01786, EC 2.7.1.2). Catalysed by glucokinase: JL101_021335.
2. alpha-D-Glucose 6-phosphate <=> D-Fructose 6-phosphate (R13199, EC 5.3.1.9). Catalysed by glucose-6-phosphate isomerase: pgi (JL101_005685).
3. D-Fructose 6-phosphate => D-Fructose 1,6-bisphosphate. ATP + D-Fructose 6-phosphate <=> ADP + D-Fructose 1,6-bisphosphate (R00756, EC 2.7.1.11). Catalysed by ATP-dependent phosphofructokinase / diphosphate-dependent phosphofructokinase: JL101_019330.
4. D-Fructose 1,6-bisphosphate <=> Glycerone phosphate + D-Glyceraldehyde 3-phosphate (R01068, EC 4.1.2.13). Catalysed by fructose-bisphosphate aldolase, class II: fba (JL101_001150); fructose-bisphosphate aldolase, class I: JL101_019605.
5. Glycerone phosphate <=> D-Glyceraldehyde 3-phosphate. D-Glyceraldehyde 3-phosphate <=> Glycerone phosphate (R01015, EC 5.3.1.1). Catalysed by triosephosphate isomerase (TIM): tpiA (JL101_012235).
6. D-Glyceraldehyde 3-phosphate <=> 3-Phospho-D-glyceroyl phosphate. D-Glyceraldehyde 3-phosphate + Orthophosphate + NAD+ <=> 3-Phospho-D-glyceroyl phosphate + NADH + H+ (R01061, EC 1.2.1.12). Catalysed by glyceraldehyde 3-phosphate dehydrogenase (phosphorylating): gap (JL101_008835).
7. 3-Phospho-D-glyceroyl phosphate <=> 3-Phospho-D-glycerate. ATP + 3-Phospho-D-glycerate <=> ADP + 3-Phospho-D-glyceroyl phosphate (R01512, EC 2.7.2.3). Catalysed by phosphoglycerate kinase: JL101_022330.
8. 3-Phospho-D-glycerate <=> 2-Phospho-D-glycerate. 2-Phospho-D-glycerate <=> 3-Phospho-D-glycerate (R01518, EC 5.4.2.11, 5.4.2.12). Catalysed by 2,3-bisphosphoglycerate-dependent phosphoglycerate mutase: JL101_027215; 2,3-bisphosphoglycerate-independent phosphoglycerate mutase: gpmI (JL101_021835).
9. 2-Phospho-D-glycerate <=> Phosphoenolpyruvate. 2-Phospho-D-glycerate <=> Phosphoenolpyruvate + H2O (R00658, EC 4.2.1.11). Catalysed by enolase 1/2/3: eno (JL101_012280), eno (JL101_017255).
10. Phosphoenolpyruvate => Pyruvate. ATP + Pyruvate <=> ADP + Phosphoenolpyruvate (R00200, EC 2.7.1.40). Catalysed by pyruvate kinase: pyk (JL101_022040), pyk (JL101_028685), JL101_028720.

Gluconeogenesis, oxaloacetate => fructose-6P (module M00003, complete in this genome)
1. Oxaloacetate => Phosphoenolpyruvate. ATP + Oxaloacetate <=> ADP + Phosphoenolpyruvate + CO2 (R00341, EC 4.1.1.49). Catalysed by phosphoenolpyruvate carboxykinase (ATP): JL101_024450.
2. Phosphoenolpyruvate <=> 2-Phospho-D-glycerate. Reaction R00658 (eno), as in step 9 of module M00001.
3. 2-Phospho-D-glycerate <=> 3-Phospho-D-glycerate. Reaction R01518 (JL101_027215, gpmI), as in step 8 of module M00001.
4. 3-Phospho-D-glycerate <=> 3-Phospho-D-glyceroyl phosphate. Reaction R01512 (JL101_022330), as in step 7 of module M00001.
5. 3-Phospho-D-glyceroyl phosphate <=> D-Glyceraldehyde 3-phosphate. Reaction R01061 (gap), as in step 6 of module M00001.
6. D-Glyceraldehyde 3-phosphate <=> Glycerone phosphate. Reaction R01015 (tpiA), as in step 5 of module M00001.
7. Glycerone phosphate + D-Glyceraldehyde 3-phosphate <=> D-Fructose 1,6-bisphosphate. Reaction R01068 (fba, JL101_019605), as in step 4 of module M00001.
8. D-Fructose 1,6-bisphosphate => D-Fructose 6-phosphate. D-Fructose 1,6-bisphosphate + H2O <=> D-Fructose 6-phosphate + Orthophosphate (R00762, EC 3.1.3.11). Catalysed by fructose-1,6-bisphosphatase I: JL101_001165; fructose-1,6-bisphosphatase II / sedoheptulose-1,7-bisphosphatase: glpX (JL101_009965).

Pyruvate oxidation, pyruvate => acetyl-CoA (module M00307, complete in this genome)
1. Pyruvate + Thiamin diphosphate => 2-(alpha-Hydroxyethyl)thiamine diphosphate. Pyruvate + Thiamin diphosphate <=> 2-(alpha-Hydroxyethyl)thiamine diphosphate + CO2 (R00014, EC 1.2.4.1). Catalysed by pyruvate dehydrogenase E1 component subunit alpha: pdhA (JL101_012290); pyruvate dehydrogenase E1 component subunit beta: JL101_012295; pyruvate dehydrogenase E1 component: JL101_025080.
2. 2-(alpha-Hydroxyethyl)thiamine diphosphate + Enzyme N6-(lipoyl)lysine <=> [Dihydrolipoyllysine-residue acetyltransferase] S-acetyldihydrolipoyllysine + Thiamin diphosphate (R03270, EC 1.2.4.1). Catalysed by pyruvate dehydrogenase E1 component subunit alpha: pdhA; pyruvate dehydrogenase E1 component subunit beta: JL101_012295; pyruvate dehydrogenase E1 component: JL101_025080.
3. [Dihydrolipoyllysine-residue acetyltransferase] S-acetyldihydrolipoyllysine <=> Acetyl-CoA + Enzyme N6-(dihydrolipoyl)lysine. Acetyl-CoA + Enzyme N6-(dihydrolipoyl)lysine <=> CoA + [Dihydrolipoyllysine-residue acetyltransferase] S-acetyldihydrolipoyllysine (R02569, EC 2.3.1.12). Catalysed by pyruvate dehydrogenase E2 component (dihydrolipoyllysine-residue acetyltransferase): JL101_012300, JL101_013680.
- Alternative to steps 1-3: Pyruvate => Acetyl-CoA. Pyruvate + CoA + NAD+ <=> Acetyl-CoA + CO2 + NADH + H+ (R00209, EC 1.2.1.104). Catalysed by pyruvate dehydrogenase E1 component subunit alpha: pdhA; pyruvate dehydrogenase E1 component subunit beta: JL101_012295; pyruvate dehydrogenase E1 component: JL101_025080; dihydrolipoyl dehydrogenase: lpdA (JL101_001530), lpdA (JL101_012305); pyruvate dehydrogenase E2 component (dihydrolipoyllysine-residue acetyltransferase): JL101_012300, JL101_013680. Alternatively: 2 Reduced ferredoxin + Acetyl-CoA + CO2 + 2 H+ <=> 2 Oxidized ferredoxin + Pyruvate + CoA (R01196, EC 1.2.7.1). Catalysed by pyruvate-ferredoxin/flavodoxin oxidoreductase: nifJ (JL101_026535). Alternatively: Pyruvate + CoA + Oxidized flavodoxin <=> Acetyl-CoA + CO2 + Reduced flavodoxin (R10866, EC 1.2.8.1). Catalysed by pyruvate-ferredoxin/flavodoxin oxidoreductase: nifJ.
4. Enzyme N6-(dihydrolipoyl)lysine <=> Enzyme N6-(lipoyl)lysine. Enzyme N6-(dihydrolipoyl)lysine + NAD+ <=> Enzyme N6-(lipoyl)lysine + NADH + H+ (R07618, EC 1.8.1.4). Catalysed by dihydrolipoyl dehydrogenase: lpdA.

Further reactions
- beta-D-Glucose => beta-D-Glucose 6-phosphate. ATP + beta-D-Glucose <=> ADP + beta-D-Glucose 6-phosphate (R01600, EC 2.7.1.2). Catalysed by glucokinase: JL101_021335.
- alpha-D-Glucose 6-phosphate <=> beta-D-Glucose 6-phosphate (R02739, EC 5.3.1.9). Catalysed by glucose-6-phosphate isomerase: pgi.
- alpha-D-Glucose 6-phosphate <=> beta-D-Fructose 6-phosphate (R02740, EC 5.3.1.9). Catalysed by glucose-6-phosphate isomerase: pgi.
- D-Fructose 6-phosphate <=> D-Fructose 1,6-bisphosphate. Diphosphate + D-Fructose 6-phosphate <=> Orthophosphate + D-Fructose 1,6-bisphosphate (R00764, EC 2.7.1.90). Catalysed by ATP-dependent phosphofructokinase / diphosphate-dependent phosphofructokinase: JL101_019330.
- Pyruvate <=> Phosphoenolpyruvate. ATP + Pyruvate + H2O <=> AMP + Phosphoenolpyruvate + Orthophosphate (R00199, EC 2.7.9.2). Catalysed by pyruvate, water dikinase: ppsA (JL101_013020).
- Pyruvate <=> Phosphoenolpyruvate. ATP + Pyruvate + Orthophosphate <=> AMP + Phosphoenolpyruvate + Diphosphate (R00206, EC 2.7.9.1). Catalysed by pyruvate, orthophosphate dikinase: ppdK (JL101_002455), JL101_028680.
- Acetate => Acetyl-CoA. ATP + Acetate + CoA <=> AMP + Diphosphate + Acetyl-CoA (R00235, EC 6.2.1.1). Catalysed by acetyl-CoA synthetase: JL101_015905, JL101_027935, acs (JL101_028125).
- Acetaldehyde <=> Acetate. Acetaldehyde + NAD+ + H2O <=> Acetate + NADH + H+ (R00710, EC 1.2.1.3). Catalysed by aldehyde dehydrogenase (NAD+): JL101_008395, JL101_031640; alcohol / (R,R)-butanediol / aldehyde dehydrogenase: JL101_030410.
- Acetaldehyde <=> Acetate. Acetaldehyde + NADP+ + H2O <=> Acetate + NADPH + H+ (R00711, EC 1.2.1.-). Catalysed by aldehyde dehydrogenase: JL101_009595.
- (S)-Lactate <=> Pyruvate. (S)-Lactate + NAD+ <=> Pyruvate + NADH + H+ (R00703, EC 1.1.1.27). Catalysed by L-lactate dehydrogenase: JL101_003460.
- Ethanol <=> Acetaldehyde. Ethanol + NAD+ <=> Acetaldehyde + NADH + H+ (R00754, EC 1.1.1.1). Catalysed by S-(hydroxymethyl)glutathione dehydrogenase / alcohol dehydrogenase: JL101_020095; alcohol dehydrogenase, propanol-preferring: JL101_026485; alcohol / (R,R)-butanediol / aldehyde dehydrogenase: JL101_030410.
- D-Glucose 1-phosphate <=> alpha-D-Glucose 6-phosphate (R00959, EC 5.4.2.2). Catalysed by phosphoglucomutase: JL101_020235.
- Ethanol <=> Acetaldehyde. Ethanol + 2 Ferricytochrome c <=> 2 Ferrocytochrome c + Acetaldehyde + 2 H+ (R05198, EC 1.1.2.8). Catalysed by alcohol dehydrogenase (cytochrome c): JL101_008805.

Modules complete in this genome
- Glycolysis, core module involving three-carbon compounds (M00002)
- Gluconeogenesis, oxaloacetate => fructose-6P (M00003)
- Glycolysis (Embden-Meyerhof pathway), glucose => pyruvate (M00001)
- Pyruvate oxidation, pyruvate => acetyl-CoA (M00307)
